Peptidoglycan biosynthesis in Actinoallomurus bryophytorum

Class: Cell wall biogenesis. Proteins placed by automatic annotation (unreviewed entries).

Member: D-alanine--D-alanine ligase (EC 6.3.2.4). Genes: ddl (FB559_0769, A0A543CDW7), ddl (FB559_3037, A0A543CK37)
  2 D-alanine + ATP = D-alanyl-D-alanine + ADP + phosphate + H(+) [RHEA:11224]
Member: UDP-N-acetylmuramate dehydrogenase (EC 1.3.1.98). Genes: murB (FB559_3661, A0A543CLS6)
  UDP-N-acetyl-alpha-D-muramate + NADP(+) = UDP-N-acetyl-3-O-(1-carboxyvinyl)-alpha-D-glucosamine + NADPH + H(+) [RHEA:12248]
Member: glutamate racemase (EC 5.1.1.3). Genes: murI (FB559_4347, A0A543CNN0)
  L-glutamate = D-glutamate [RHEA:12813]
Member: UDP-N-acetylmuramoyl-L-alanine--D-glutamate ligase (EC 6.3.2.9). Genes: murD (FB559_0017, A0A543CBT5)
  UDP-N-acetyl-alpha-D-muramoyl-L-alanine + D-glutamate + ATP = UDP-N-acetyl-alpha-D-muramoyl-L-alanyl-D-glutamate + ADP + phosphate + H(+) [RHEA:16429]
Member: UDP-N-acetylglucosamine 1-carboxyvinyltransferase (EC 2.5.1.7). Genes: murA (FB559_3401, A0A543CL21)
  phosphoenolpyruvate + UDP-N-acetyl-alpha-D-glucosamine = UDP-N-acetyl-3-O-(1-carboxyvinyl)-alpha-D-glucosamine + phosphate [RHEA:18681]
Member: UDP-N-acetylmuramate--L-alanine ligase (EC 6.3.2.8). Genes: murC (FB559_0014, A0A543CBU4)
  UDP-N-acetyl-alpha-D-muramate + L-alanine + ATP = UDP-N-acetyl-alpha-D-muramoyl-L-alanine + ADP + phosphate + H(+) [RHEA:23372]
Member: UDP-N-acetylmuramoyl-L-alanyl-D-glutamate--2,6-diaminopimelate ligase (EC 6.3.2.13). Genes: murE (FB559_0020, A0A543CBT9)
  UDP-N-acetyl-alpha-D-muramoyl-L-alanyl-D-glutamate + meso-2,6-diaminopimelate + ATP = UDP-N-acetyl-alpha-D-muramoyl-L-alanyl-gamma-D-glutamyl-meso-2,6-diaminopimelate + ADP + phosphate + H(+) [RHEA:23676]
Member: peptidoglycan glycosyltransferase (EC 2.4.99.28). Genes: rodA (FB559_5236, A0A543CR37)
  [GlcNAc-(1->4)-Mur2Ac(oyl-L-Ala-gamma-D-Glu-L-Lys-D-Ala-D-Ala)](n)-di-trans,octa-cis-undecaprenyl diphosphate + beta-D-GlcNAc-(1->4)-Mur2Ac(oyl-L-Ala-gamma-D-Glu-L-Lys-D-Ala-D-Ala)-di-trans,octa-cis-undecaprenyl diphosphate = [GlcNAc-(1->4)-Mur2Ac(oyl-L-Ala-gamma-D-Glu-L-Lys-D-Ala-D-Ala)](n+1)-di-trans,octa-cis-undecaprenyl diphosphate + di-trans,octa-cis-undecaprenyl diphosphate + H(+) [RHEA:23708]
Member: UDP-N-acetylmuramoyl-tripeptide--D-alanyl-D-alanine ligase (EC 6.3.2.10). Genes: murF (FB559_0019, A0A543CBT8), murF (FB559_3036, A0A543CK13)
  D-alanyl-D-alanine + UDP-N-acetyl-alpha-D-muramoyl-L-alanyl-gamma-D-glutamyl-meso-2,6-diaminopimelate + ATP = UDP-N-acetyl-alpha-D-muramoyl-L-alanyl-gamma-D-glutamyl-meso-2,6-diaminopimeloyl-D-alanyl-D-alanine + ADP + phosphate + H(+) [RHEA:28374]
Member: phospho-N-acetylmuramoyl-pentapeptide-transferase (EC 2.7.8.13). Genes: mraY (FB559_0018, A0A543CBU0)
  UDP-N-acetyl-alpha-D-muramoyl-L-alanyl-gamma-D-glutamyl-meso-2,6-diaminopimeloyl-D-alanyl-D-alanine + di-trans,octa-cis-undecaprenyl phosphate = di-trans,octa-cis-undecaprenyl diphospho-N-acetyl-alpha-D-muramoyl-L-alanyl-D-glutamyl-meso-2,6-diaminopimeloyl-D-alanyl-D-alanine + UMP [RHEA:28386]
Member: undecaprenyldiphospho-muramoylpentapeptide beta-N-acetylglucosaminyltransferase (EC 2.4.1.227). Genes: murG (FB559_0015, A0A543CC34), murG (FB559_3040, A0A543CK23)
  di-trans,octa-cis-undecaprenyl diphospho-N-acetyl-alpha-D-muramoyl-L-alanyl-D-glutamyl-meso-2,6-diaminopimeloyl-D-alanyl-D-alanine + UDP-N-acetyl-alpha-D-glucosamine = di-trans,octa-cis-undecaprenyl diphospho-[N-acetyl-alpha-D-glucosaminyl-(1->4)]-N-acetyl-alpha-D-muramoyl-L-alanyl-D-glutamyl-meso-2,6-diaminopimeloyl-D-alanyl-D-alanine + UDP + H(+) [RHEA:31227]
Other members. Genes: FB559_7866 (A0A543C0H3), FB559_0204 (A0A543CCA0), murJ (FB559_0794, A0A543CDW1), FB559_1004 (A0A543CEI3), FB559_1496 (A0A543CFV6), FB559_2337 (A0A543CI59), FB559_2372 (A0A543CI94), FB559_2396 (A0A543CIA6), murJ (FB559_3117, A0A543CK96), FB559_5473 (A0A543CRP6), FB559_6829 (A0A543CVF0)
